Organism: Maribacter cobaltidurans. Proteins placed by automatic annotation (unreviewed entries).

Sub-pathway: thiamine diphosphate from thiamine phosphate
Step 1 of 1: thiamine-phosphate kinase (EC 2.7.4.16). Genes: thiL (CJ263_07625, A0A223V3X3)
  thiamine phosphate + ATP = thiamine diphosphate + ADP [RHEA:15913]

Pathway: thiamine diphosphate biosynthesis (cofactor biosynthesis) in Maribacter cobaltidurans.
